beta-carboline biosynthesis

Organism: Drosophila melanogaster
Source: FlyCyc (gene list; steps from MetaCyc) (computationally predicted pathway/genome database)

Reaction steps:
1. L-tryptophan + H+ => tryptamine + CO2 (EC 4.1.1.28, 4.1.1.105; AROMATIC-L-AMINO-ACID-DECARBOXYLASE-RXN)
2. tryptamine => harmalol (RXN-9316)
3. harmalol + a methylated methyl acceptor => harmaline + a demethylated methyl acceptor (RXN-9317)
4. harmaline + an oxidized electron carrier => harmine + a reduced two electron carrier (EC 1.1.-.-; RXN-9318)
5. harmalol + an oxidized electron carrier => harmol + a reduced two electron carrier (EC 1.1.-.-; RXN-9319)
   follows step 2
6. harmol + a methylated methyl acceptor => harmine + a demethylated methyl acceptor (RXN-9320)

Genes (1): Ddc

Identifier: PWY-5877
Pathway class: Indole Alkaloid Biosynthesis
Expected taxonomic range: Eukaryota
Expected taxonomic range: Eukaryota
